L-serine biosynthesis in Bradyrhizobium erythrophlei

Class: Amino-acid biosynthesis. Proteins placed by automatic annotation (unreviewed entries).

Sub-pathway: L-serine from 3-phospho-D-glycerate
Step 1 of 3: phosphoglycerate dehydrogenase (EC 1.1.1.95); 2-oxoglutarate reductase (EC 1.1.1.399). Genes: SAMN05444170_1201 (A0A1M7T9T4), SAMN05444170_3309 (A0A1M7U1I4)
  (2R)-3-phosphoglycerate + NAD(+) = 3-phosphooxypyruvate + NADH + H(+) [RHEA:12641]
  (R)-2-hydroxyglutarate + NAD(+) = 2-oxoglutarate + NADH + H(+) [RHEA:49612]
Step 2 of 3: phosphoserine transaminase (EC 2.6.1.52). Genes: SAMN05444170_1202 (A0A1M7T9V4)
  O-phospho-L-serine + 2-oxoglutarate = 3-phosphooxypyruvate + L-glutamate [RHEA:14329]
Step 3 of 3: phosphoserine phosphatase (EC 3.1.3.3). Genes: SAMN05444170_4269 (A0A1M7UBJ6)
  O-phospho-L-serine + H2O = L-serine + phosphate [RHEA:21208]
  O-phospho-D-serine + H2O = D-serine + phosphate [RHEA:24873]
